Folate Metabolism in Kaistia soli DSM 19436
Subsystem of EMBL GEMs Kaistia soli DSM 19436, a genome-scale metabolic model of Kaistia soli DSM 19436. It holds 11 reactions and 10 genes.
The model file names no subsystems; reactions are grouped by the subsystem or pathway that their identifiers have in BiGG, VMH, KEGG or MetaCyc, so a group may be only a fragment of its pathway.

1. Glycolaldehyde dehydrogenase, EC 1.2.1.21
   Glycolaldehyde + H2O + NAD+ → Glycolate + 2 H+ + NADH  (cytosol)
   Genes: WP_073054884.1 or WP_073057465.1 or WP_073057890.1 or WP_073058080.1

2. Methylenetetrahydrofolate dehydrogenase (NADP), EC 1.5.1.5
   5,10-Methylenetetrahydrofolate + NADP+ ⇌ 5,10-Methenyltetrahydrofolate + NADPH  (cytosol)
   Genes: WP_073052616.1

3. Methenyltetrahydrofolate cyclohydrolase, EC 3.5.4.9
   H2O + 5,10-Methenyltetrahydrofolate ⇌ 10-Formyltetrahydrofolate + H+  (cytosol)
   Genes: WP_073052616.1

4. Formyltetrahydrofolate deformylase, EC 3.5.1.10
   10-Formyltetrahydrofolate + H2O → Formate + H+ + 5,6,7,8-Tetrahydrofolate  (cytosol)
   Genes: WP_073052615.1

5. Tetrahydrofolate aminomethyltransferase, EC 2.1.2.10
   H2O + 5,10-Methenyltetrahydrofolate → 5-Formyltetrahydrofolate + H+  (cytosol)
   Genes: WP_073057225.1

6. Aminomethyltransferase, EC 2.1.2.10
   5-Formyltetrahydrofolate + H+ → H2O + 5,10-Methenyltetrahydrofolate  (cytosol)
   Genes: WP_084527876.1

7. 5 formethyltetrahydrofolate cyclo ligase, EC 6.3.3.2
   5-Formyltetrahydrofolate + ATP → ADP + 5,10-Methenyltetrahydrofolate + Phosphate  (cytosol)
   Genes: WP_084527876.1

8. 5,10-methylenetetrahydrofolate reductase (NADH), EC 1.5.1.20
   2 H+ + 5,10-Methylenetetrahydrofolate + NADH → 5-Methyltetrahydrofolate + NAD+  (cytosol)
   Genes: WP_073052877.1

9. 5,10-methylenetetrahydrofolate reductase (NADH), EC 1.5.1.20
   H+ + 5,10-Methylenetetrahydrofolate + NADH → 5-Methyltetrahydrofolate + NAD+  (cytosol)
   Genes: WP_073052877.1

10. Dihydrofolate reductase
   7,8-Dihydrofolate + NADP+ ⇌ NADPH + Folate  (cytosol)
   Genes: WP_084527021.1

11. Folate reductase, EC 1.5.1.3
   NADPH + Folate → 7,8-Dihydrofolate + NADP+  (cytosol)
   Genes: WP_084527021.1